Regulon: glysoja_022359 targets (part 1 of 4)
Species: Glycine soja
Database: PlantRegMap
Method: promoter scan with the factor's binding motif, no further support

Genes with the motif in their promoter (7363):
glysoja_013856, glysoja_005481, glysoja_035050, glysoja_031271, glysoja_011578, glysoja_020992, glysoja_007836, glysoja_000294, glysoja_028692, glysoja_002348, glysoja_042664, glysoja_042859, glysoja_019922, glysoja_022340, glysoja_048794, glysoja_022902, glysoja_005361, glysoja_007056, glysoja_043679, glysoja_032587, glysoja_046750, glysoja_034406, glysoja_018346, glysoja_020275, glysoja_002097,
glysoja_008170, glysoja_022425, glysoja_012948, glysoja_011436, glysoja_036215, glysoja_039980, glysoja_037510, glysoja_021658, glysoja_016940, glysoja_033985, glysoja_006445, glysoja_027242, glysoja_017144, glysoja_047701, glysoja_025867, glysoja_031250, glysoja_035712, glysoja_047314, glysoja_017399, glysoja_022415, glysoja_028855, glysoja_007703, glysoja_013560, glysoja_026374, glysoja_047152,
glysoja_043254, glysoja_019815, glysoja_002263, glysoja_011720, glysoja_024560, glysoja_017322, glysoja_045067, glysoja_031467, glysoja_039532, glysoja_041353, glysoja_034331, glysoja_046746, glysoja_034323, glysoja_027147, glysoja_002208, glysoja_044063, glysoja_045870, glysoja_044494, glysoja_007305, glysoja_038047, glysoja_018797, glysoja_047829, glysoja_033296, glysoja_009692, glysoja_001768,
glysoja_000153, glysoja_018129, glysoja_050005, glysoja_010641, glysoja_004785, glysoja_018170, glysoja_028156, glysoja_035587, glysoja_036148, glysoja_016016, glysoja_027221, glysoja_019227, glysoja_001257, glysoja_026602, glysoja_015829, glysoja_021411, glysoja_038680, glysoja_036492, glysoja_002306, glysoja_010613, glysoja_045860, glysoja_018637, glysoja_022223, glysoja_005847, glysoja_049071,
glysoja_010821, glysoja_037305, glysoja_030694, glysoja_045956, glysoja_032637, glysoja_019769, glysoja_011084, glysoja_016997, glysoja_017630, glysoja_009483, glysoja_011292, glysoja_004924, glysoja_001160, glysoja_036059, glysoja_027155, glysoja_007419, glysoja_022369, glysoja_047756, glysoja_011489, glysoja_044780, glysoja_006473, glysoja_011217, glysoja_038097, glysoja_024990, glysoja_009380,
glysoja_030726, glysoja_027364, glysoja_011943, glysoja_036554, glysoja_022861, glysoja_048110, glysoja_039265, glysoja_044540, glysoja_042747, glysoja_028752, glysoja_012623, glysoja_027388, glysoja_024813, glysoja_021678, glysoja_023157, glysoja_022321, glysoja_007046, glysoja_020075, glysoja_036910, glysoja_036370, glysoja_033711, glysoja_040136, glysoja_050234, glysoja_016417, glysoja_002740,
glysoja_000659, glysoja_022081, glysoja_048014, glysoja_008920, glysoja_006134, glysoja_042635, glysoja_045255, glysoja_019491, glysoja_039351, glysoja_019659, glysoja_035245, glysoja_022295, glysoja_010103, glysoja_016770, glysoja_038378, glysoja_008784, glysoja_000657, glysoja_026610, glysoja_036417, glysoja_039049, glysoja_045750, glysoja_023206, glysoja_023407, glysoja_044232, glysoja_010138,
glysoja_029829, glysoja_033478, glysoja_033846, glysoja_026781, glysoja_027893, glysoja_002543, glysoja_020020, glysoja_049595, glysoja_020911, glysoja_032277, glysoja_049718, glysoja_010141, glysoja_031033, glysoja_000136, glysoja_025808, glysoja_012645, glysoja_016115, glysoja_019171, glysoja_023729, glysoja_016946, glysoja_010616, glysoja_003832, glysoja_013835, glysoja_002992, glysoja_001782,
glysoja_026388, glysoja_011708, glysoja_023581, glysoja_007106, glysoja_011577, glysoja_040367, glysoja_037213, glysoja_024259, glysoja_020149, glysoja_022819, glysoja_013743, glysoja_023959, glysoja_025544, glysoja_023577, glysoja_038430, glysoja_019334, glysoja_005665, glysoja_010295, glysoja_013073, glysoja_035308, glysoja_003157, glysoja_007487, glysoja_021887, glysoja_021074, glysoja_043180,
glysoja_038717, glysoja_003228, glysoja_004219, glysoja_015857, glysoja_018631, glysoja_043833, glysoja_002124, glysoja_000621, glysoja_017888, glysoja_009290, glysoja_016580, glysoja_004260, glysoja_050130, glysoja_047822, glysoja_002106, glysoja_016673, glysoja_014172, glysoja_002987, glysoja_004416, glysoja_027069, glysoja_004381, glysoja_019923, glysoja_005895, glysoja_044114, glysoja_041473,
glysoja_049426, glysoja_041773, glysoja_011367, glysoja_046782, glysoja_032886, glysoja_005898, glysoja_010408, glysoja_005427, glysoja_010834, glysoja_002824, glysoja_013400, glysoja_001708, glysoja_041258, glysoja_033049, glysoja_031863, glysoja_030601, glysoja_048797, glysoja_016917, glysoja_023829, glysoja_002639, glysoja_002294, glysoja_018083, glysoja_015047, glysoja_001540, glysoja_023344,
glysoja_013524, glysoja_024041, glysoja_005820, glysoja_006505, glysoja_001993, glysoja_011520, glysoja_018851, glysoja_002915, glysoja_030258, glysoja_006360, glysoja_045292, glysoja_047003, glysoja_037138, glysoja_032488, glysoja_044098, glysoja_046762, glysoja_013031, glysoja_032925, glysoja_041341, glysoja_013024, glysoja_008310, glysoja_006833, glysoja_045967, glysoja_012305, glysoja_013161,
glysoja_017454, glysoja_029438, glysoja_009027, glysoja_011494, glysoja_042460, glysoja_003897, glysoja_025278, glysoja_037680, glysoja_049352, glysoja_021639, glysoja_028513, glysoja_043363, glysoja_022011, glysoja_029841, glysoja_000352, glysoja_037738, glysoja_040368, glysoja_009464, glysoja_005386, glysoja_047057, glysoja_014614, glysoja_042526, glysoja_011527, glysoja_003772, glysoja_025121,
glysoja_027296, glysoja_025869, glysoja_040053, glysoja_042858, glysoja_027389, glysoja_002289, glysoja_006354, glysoja_016786, glysoja_042511, glysoja_043181, glysoja_019546, glysoja_031448, glysoja_006419, glysoja_006686, glysoja_044029, glysoja_023423, glysoja_022846, glysoja_016872, glysoja_037672, glysoja_025056, glysoja_040923, glysoja_021048, glysoja_036642, glysoja_035832, glysoja_018195,
glysoja_013329, glysoja_002144, glysoja_009831, glysoja_033591, glysoja_020603, glysoja_002152, glysoja_011339, glysoja_041155, glysoja_035592, glysoja_013901, glysoja_041327, glysoja_038028, glysoja_047179, glysoja_031022, glysoja_029527, glysoja_007242, glysoja_023840, glysoja_023290, glysoja_007382, glysoja_039284, glysoja_009647, glysoja_033688, glysoja_024577, glysoja_008616, glysoja_009405,
glysoja_037835, glysoja_008698, glysoja_042695, glysoja_002816, glysoja_044831, glysoja_025797, glysoja_041786, glysoja_043245, glysoja_023599, glysoja_034681, glysoja_039733, glysoja_002797, glysoja_049422, glysoja_012991, glysoja_013427, glysoja_048063, glysoja_037362, glysoja_003008, glysoja_015272, glysoja_032142, glysoja_043150, glysoja_008327, glysoja_025970, glysoja_025000, glysoja_046102,
glysoja_016124, glysoja_007007, glysoja_028690, glysoja_046152, glysoja_027251, glysoja_015825, glysoja_025480, glysoja_046772, glysoja_006136, glysoja_041982, glysoja_042673, glysoja_041125, glysoja_037132, glysoja_030847, glysoja_049120, glysoja_001162, glysoja_011464, glysoja_012297, glysoja_027130, glysoja_042949, glysoja_003475, glysoja_011887, glysoja_025759, glysoja_006814, glysoja_020951,
glysoja_033486, glysoja_003503, glysoja_010580, glysoja_009965, glysoja_044397, glysoja_046235, glysoja_038567, glysoja_025773, glysoja_037333, glysoja_004607, glysoja_019532, glysoja_001492, glysoja_012684, glysoja_002681, glysoja_000718, glysoja_033747, glysoja_010873, glysoja_007488, glysoja_018633, glysoja_018472, glysoja_031995, glysoja_016638, glysoja_011786, glysoja_007671, glysoja_008511,
glysoja_015787, glysoja_026222, glysoja_048979, glysoja_045683, glysoja_037614, glysoja_040698, glysoja_015124, glysoja_046143, glysoja_009596, glysoja_002517, glysoja_019335, glysoja_007911, glysoja_006105, glysoja_019181, glysoja_035165, glysoja_027246, glysoja_037078, glysoja_021711, glysoja_026524, glysoja_016348, glysoja_002368, glysoja_047663, glysoja_039634, glysoja_022357, glysoja_047943,
glysoja_033451, glysoja_001822, glysoja_043257, glysoja_046943, glysoja_014423, glysoja_034430, glysoja_013354, glysoja_033262, glysoja_028071, glysoja_016825, glysoja_039705, glysoja_032270, glysoja_015374, glysoja_007182, glysoja_012507, glysoja_010997, glysoja_049928, glysoja_026159, glysoja_004712, glysoja_000939, glysoja_043761, glysoja_035926, glysoja_014270, glysoja_018317, glysoja_002898,
glysoja_012033, glysoja_014739, glysoja_009282, glysoja_030696, glysoja_004386, glysoja_048561, glysoja_014834, glysoja_007225, glysoja_017615, glysoja_049338, glysoja_025203, glysoja_006405, glysoja_021629, glysoja_048520, glysoja_038380, glysoja_002419, glysoja_001454, glysoja_049874, glysoja_024615, glysoja_013313, glysoja_003222, glysoja_018258, glysoja_001306, glysoja_038205, glysoja_017807,
glysoja_032970, glysoja_006881, glysoja_043101, glysoja_049680, glysoja_007811, glysoja_013245, glysoja_024695, glysoja_010748, glysoja_010557, glysoja_023852, glysoja_011096, glysoja_047429, glysoja_005971, glysoja_028454, glysoja_000446, glysoja_035282, glysoja_030420, glysoja_046968, glysoja_006749, glysoja_018909, glysoja_042567, glysoja_047813, glysoja_041680, glysoja_041183, glysoja_011295,
glysoja_006147, glysoja_040207, glysoja_042366, glysoja_001129, glysoja_045401, glysoja_031017, glysoja_007312, glysoja_012616, glysoja_022235, glysoja_017840, glysoja_030329, glysoja_013921, glysoja_032706, glysoja_046988, glysoja_016313, glysoja_001191, glysoja_007437, glysoja_015971, glysoja_043710, glysoja_015303, glysoja_032201, glysoja_038212, glysoja_011568, glysoja_047820, glysoja_043124,
glysoja_021418, glysoja_005743, glysoja_014610, glysoja_021000, glysoja_046010, glysoja_047911, glysoja_040234, glysoja_041669, glysoja_018077, glysoja_023644, glysoja_019692, glysoja_005950, glysoja_037437, glysoja_008284, glysoja_021787, glysoja_012023, glysoja_002920, glysoja_012282, glysoja_008921, glysoja_026277, glysoja_004263, glysoja_019196, glysoja_041507, glysoja_046311, glysoja_009121,
glysoja_030388, glysoja_041011, glysoja_004480, glysoja_015160, glysoja_011736, glysoja_023627, glysoja_000486, glysoja_038218, glysoja_023253, glysoja_010260, glysoja_028713, glysoja_048544, glysoja_045003, glysoja_007023, glysoja_031344, glysoja_018182, glysoja_042489, glysoja_038470, glysoja_038437, glysoja_010889, glysoja_023998, glysoja_021281, glysoja_004557, glysoja_005260, glysoja_032320,
glysoja_028795, glysoja_004527, glysoja_028861, glysoja_033830, glysoja_016505, glysoja_035193, glysoja_012092, glysoja_019653, glysoja_005015, glysoja_031568, glysoja_021472, glysoja_045487, glysoja_045989, glysoja_013306, glysoja_004648, glysoja_002420, glysoja_011633, glysoja_033042, glysoja_040190, glysoja_024233, glysoja_009431, glysoja_008325, glysoja_035929, glysoja_034929, glysoja_026454,
glysoja_000921, glysoja_011729, glysoja_010443, glysoja_013167, glysoja_010888, glysoja_021389, glysoja_045388, glysoja_013888, glysoja_032543, glysoja_026493, glysoja_037266, glysoja_027506, glysoja_003440, glysoja_040602, glysoja_028599, glysoja_025893, glysoja_033662, glysoja_000299, glysoja_016346, glysoja_035188, glysoja_047877, glysoja_022195, glysoja_034722, glysoja_040415, glysoja_042104,
glysoja_043148, glysoja_005465, glysoja_001861, glysoja_039264, glysoja_004503, glysoja_012847, glysoja_045454, glysoja_007744, glysoja_029424, glysoja_002241, glysoja_010276, glysoja_044070, glysoja_013435, glysoja_036594, glysoja_018236, glysoja_029630, glysoja_043603, glysoja_011944, glysoja_005445, glysoja_014109, glysoja_015243, glysoja_004143, glysoja_013074, glysoja_020933, glysoja_001323,
glysoja_004923, glysoja_023643, glysoja_023027, glysoja_048395, glysoja_003608, glysoja_033733, glysoja_011789, glysoja_002907, glysoja_046836, glysoja_044793, glysoja_042256, glysoja_014766, glysoja_005380, glysoja_049589, glysoja_016133, glysoja_040659, glysoja_036182, glysoja_022739, glysoja_015601, glysoja_033876, glysoja_003896, glysoja_018801, glysoja_032813, glysoja_002049, glysoja_048918,
glysoja_023879, glysoja_010459, glysoja_003206, glysoja_023352, glysoja_014894, glysoja_011928, glysoja_048978, glysoja_037579, glysoja_039281, glysoja_004644, glysoja_027029, glysoja_035346, glysoja_031951, glysoja_000510, glysoja_021425, glysoja_010582, glysoja_036221, glysoja_025890, glysoja_031181, glysoja_026898, glysoja_047603, glysoja_036184, glysoja_016934, glysoja_035905, glysoja_011392,
glysoja_026614, glysoja_002223, glysoja_023904, glysoja_021208, glysoja_044093, glysoja_030598, glysoja_004337, glysoja_048562, glysoja_016995, glysoja_042554, glysoja_009366, glysoja_005482, glysoja_016761, glysoja_023122, glysoja_017887, glysoja_029652, glysoja_035483, glysoja_017377, glysoja_041312, glysoja_023608, glysoja_035150, glysoja_029186, glysoja_023417, glysoja_014938, glysoja_042224,
glysoja_037310, glysoja_003311, glysoja_008287, glysoja_001355, glysoja_004092, glysoja_043023, glysoja_015704, glysoja_021221, glysoja_032593, glysoja_014285, glysoja_040168, glysoja_003100, glysoja_009057, glysoja_031186, glysoja_004211, glysoja_037752, glysoja_034409, glysoja_046684, glysoja_024100, glysoja_011550, glysoja_031321, glysoja_017879, glysoja_021113, glysoja_008104, glysoja_006959,
glysoja_042341, glysoja_025833, glysoja_001508, glysoja_004615, glysoja_001299, glysoja_050067, glysoja_028613, glysoja_020543, glysoja_003668, glysoja_008650, glysoja_000913, glysoja_029670, glysoja_012168, glysoja_008030, glysoja_022650, glysoja_032863, glysoja_030949, glysoja_032477, glysoja_024280, glysoja_047043, glysoja_037253, glysoja_027934, glysoja_007904, glysoja_002245, glysoja_011592,
glysoja_014880, glysoja_012528, glysoja_000235, glysoja_047763, glysoja_003797, glysoja_024448, glysoja_027762, glysoja_038195, glysoja_012794, glysoja_041911, glysoja_029758, glysoja_047587, glysoja_022793, glysoja_040985, glysoja_027515, glysoja_005327, glysoja_014964, glysoja_015527, glysoja_014318, glysoja_038003, glysoja_030900, glysoja_019118, glysoja_009208, glysoja_002113, glysoja_006795,
glysoja_036514, glysoja_031604, glysoja_008597, glysoja_047257, glysoja_037616, glysoja_048582, glysoja_019233, glysoja_041858, glysoja_000960, glysoja_005648, glysoja_028053, glysoja_047704, glysoja_023171, glysoja_029235, glysoja_041329, glysoja_027728, glysoja_015454, glysoja_047970, glysoja_011399, glysoja_017627, glysoja_014276, glysoja_005500, glysoja_029404, glysoja_002005, glysoja_007255,
glysoja_037030, glysoja_005563, glysoja_034383, glysoja_032763, glysoja_020157, glysoja_009285, glysoja_018141, glysoja_039352, glysoja_036186, glysoja_007485, glysoja_018078, glysoja_038837, glysoja_038109, glysoja_031371, glysoja_029001, glysoja_015194, glysoja_003835, glysoja_044876, glysoja_043355, glysoja_022842, glysoja_016168, glysoja_004008, glysoja_038533, glysoja_041480, glysoja_006182,
glysoja_047965, glysoja_001719, glysoja_008585, glysoja_033463, glysoja_037346, glysoja_013440, glysoja_043417, glysoja_012100, glysoja_040329, glysoja_026655, glysoja_017282, glysoja_032106, glysoja_027156, glysoja_050103, glysoja_049631, glysoja_012006, glysoja_012997, glysoja_029598, glysoja_019388, glysoja_027646, glysoja_022198, glysoja_029581, glysoja_028146, glysoja_038096, glysoja_027269,
glysoja_044521, glysoja_040949, glysoja_003260, glysoja_030360, glysoja_039438, glysoja_000804, glysoja_040039, glysoja_011437, glysoja_000471, glysoja_014612, glysoja_017484, glysoja_001931, glysoja_039215, glysoja_037997, glysoja_048952, glysoja_012166, glysoja_020148, glysoja_035500, glysoja_011664, glysoja_042304, glysoja_035269, glysoja_001504, glysoja_003438, glysoja_037694, glysoja_021755,
glysoja_028576, glysoja_038083, glysoja_016756, glysoja_006772, glysoja_041143, glysoja_013799, glysoja_018383, glysoja_014196, glysoja_010999, glysoja_039042, glysoja_046028, glysoja_039551, glysoja_003701, glysoja_011224, glysoja_004117, glysoja_023590, glysoja_041599, glysoja_040509, glysoja_047687, glysoja_004286, glysoja_041506, glysoja_007557, glysoja_023687, glysoja_019644, glysoja_035982,
glysoja_022827, glysoja_037791, glysoja_035936, glysoja_006470, glysoja_001201, glysoja_012058, glysoja_037054, glysoja_046055, glysoja_028060, glysoja_013910, glysoja_007852, glysoja_041231, glysoja_022586, glysoja_023257, glysoja_005803, glysoja_009406, glysoja_009976, glysoja_045852, glysoja_027518, glysoja_031566, glysoja_048264, glysoja_050175, glysoja_033403, glysoja_049889, glysoja_017246,
glysoja_024851, glysoja_011184, glysoja_030591, glysoja_011606, glysoja_006174, glysoja_005373, glysoja_013147, glysoja_002698, glysoja_002406, glysoja_001502, glysoja_002662, glysoja_025384, glysoja_018754, glysoja_028999, glysoja_021062, glysoja_022643, glysoja_002808, glysoja_047513, glysoja_008092, glysoja_019656, glysoja_012712, glysoja_036163, glysoja_001194, glysoja_001337, glysoja_022134,
glysoja_032649, glysoja_027584, glysoja_004696, glysoja_037770, glysoja_029035, glysoja_027487, glysoja_036563, glysoja_029113, glysoja_019193, glysoja_005888, glysoja_049869, glysoja_016635, glysoja_023172, glysoja_032171, glysoja_041509, glysoja_011678, glysoja_030489, glysoja_037306, glysoja_001772, glysoja_002156, glysoja_008466, glysoja_047203, glysoja_012965, glysoja_028300, glysoja_009418,
glysoja_021968, glysoja_022618, glysoja_040672, glysoja_011056, glysoja_020113, glysoja_046093, glysoja_018760, glysoja_022395, glysoja_034754, glysoja_045194, glysoja_021542, glysoja_042134, glysoja_036636, glysoja_012912, glysoja_037098, glysoja_008604, glysoja_035970, glysoja_041794, glysoja_036952, glysoja_043162, glysoja_041233, glysoja_020762, glysoja_005794, glysoja_044594, glysoja_000378,
glysoja_012663, glysoja_034736, glysoja_020244, glysoja_047693, glysoja_048132, glysoja_015494, glysoja_036385, glysoja_026555, glysoja_024060, glysoja_020283, glysoja_025904, glysoja_012095, glysoja_034612, glysoja_036177, glysoja_003858, glysoja_005871, glysoja_041390, glysoja_012695, glysoja_043702, glysoja_034429, glysoja_002932, glysoja_011692, glysoja_024586, glysoja_033889, glysoja_014812,
glysoja_033763, glysoja_010412, glysoja_020777, glysoja_041280, glysoja_045651, glysoja_017866, glysoja_028902, glysoja_035817, glysoja_009687, glysoja_025821, glysoja_041170, glysoja_047020, glysoja_001262, glysoja_020769, glysoja_012283, glysoja_039828, glysoja_042310, glysoja_036909, glysoja_037483, glysoja_017535, glysoja_017765, glysoja_019811, glysoja_020746, glysoja_012051, glysoja_042752,
glysoja_014308, glysoja_011321, glysoja_025750, glysoja_030332, glysoja_006166, glysoja_009107, glysoja_015491, glysoja_036564, glysoja_019258, glysoja_033695, glysoja_039536, glysoja_035678, glysoja_000814, glysoja_008931, glysoja_042168, glysoja_018052, glysoja_036387, glysoja_043069, glysoja_017184, glysoja_024196, glysoja_007710, glysoja_003553, glysoja_031971, glysoja_036404, glysoja_043250,
glysoja_022404, glysoja_003232, glysoja_024942, glysoja_004367, glysoja_022027, glysoja_030592, glysoja_022675, glysoja_046723, glysoja_031364, glysoja_008694, glysoja_025974, glysoja_031154, glysoja_036248, glysoja_027167, glysoja_001565, glysoja_042959, glysoja_001952, glysoja_031456, glysoja_026939, glysoja_012158, glysoja_007872, glysoja_002643, glysoja_012122, glysoja_019696, glysoja_013142,
glysoja_022019, glysoja_046043, glysoja_006727, glysoja_044730, glysoja_020403, glysoja_006950, glysoja_005698, glysoja_042290, glysoja_033465, glysoja_049535, glysoja_018510, glysoja_000704, glysoja_017460, glysoja_011519, glysoja_030832, glysoja_044559, glysoja_038339, glysoja_010005, glysoja_030033, glysoja_008678, glysoja_023516, glysoja_050126, glysoja_014099, glysoja_005694, glysoja_045025,
glysoja_024154, glysoja_007171, glysoja_004889, glysoja_027102, glysoja_036479, glysoja_035983, glysoja_019237, glysoja_045562, glysoja_029242, glysoja_048191, glysoja_015355, glysoja_026246, glysoja_040762, glysoja_017675, glysoja_015860, glysoja_032428, glysoja_038792, glysoja_031649, glysoja_030262, glysoja_016922, glysoja_025274, glysoja_045546, glysoja_033924, glysoja_016924, glysoja_019665,
glysoja_046662, glysoja_004101, glysoja_039421, glysoja_027552, glysoja_040017, glysoja_032725, glysoja_014588, glysoja_018180, glysoja_027203, glysoja_010994, glysoja_008525, glysoja_027285, glysoja_007187, glysoja_041584, glysoja_018816, glysoja_048242, glysoja_039626, glysoja_045040, glysoja_002405, glysoja_041114, glysoja_043492, glysoja_024080, glysoja_000626, glysoja_023361, glysoja_017031,
glysoja_001511, glysoja_036702, glysoja_021675, glysoja_042592, glysoja_025932, glysoja_029028, glysoja_037461, glysoja_023384, glysoja_007160, glysoja_045055, glysoja_047366, glysoja_026972, glysoja_014504, glysoja_047376, glysoja_023928, glysoja_000016, glysoja_005247, glysoja_032578, glysoja_025456, glysoja_033803, glysoja_040466, glysoja_046451, glysoja_015449, glysoja_028007, glysoja_019756,
glysoja_006287, glysoja_005120, glysoja_041600, glysoja_038705, glysoja_004283, glysoja_042578, glysoja_036667, glysoja_015317, glysoja_047302, glysoja_007473, glysoja_038295, glysoja_034888, glysoja_029563, glysoja_045766, glysoja_037509, glysoja_047487, glysoja_001875, glysoja_028104, glysoja_027823, glysoja_022847, glysoja_044251, glysoja_016858, glysoja_050313, glysoja_028624, glysoja_036765,
glysoja_041608, glysoja_026100, glysoja_042805, glysoja_007331, glysoja_023815, glysoja_046596, glysoja_032046, glysoja_022422, glysoja_038173, glysoja_027417, glysoja_019535, glysoja_041901, glysoja_018968, glysoja_021584, glysoja_013140, glysoja_042708, glysoja_028496, glysoja_042037, glysoja_022270, glysoja_031555, glysoja_013425, glysoja_011867, glysoja_034949, glysoja_046719, glysoja_014659,
glysoja_005758, glysoja_012990, glysoja_044143, glysoja_004176, glysoja_040764, glysoja_017852, glysoja_037660, glysoja_033859, glysoja_015994, glysoja_006465, glysoja_007684, glysoja_033542, glysoja_023746, glysoja_049146, glysoja_037580, glysoja_022548, glysoja_022478, glysoja_031822, glysoja_047247, glysoja_035082, glysoja_024707, glysoja_033482, glysoja_026272, glysoja_011144, glysoja_018521,
glysoja_011959, glysoja_001696, glysoja_029876, glysoja_002213, glysoja_028906, glysoja_027511, glysoja_017913, glysoja_009295, glysoja_008197, glysoja_031575, glysoja_006402, glysoja_020364, glysoja_013398, glysoja_035229, glysoja_033095, glysoja_030484, glysoja_017638, glysoja_026544, glysoja_006417, glysoja_039321, glysoja_000936, glysoja_022440, glysoja_033945, glysoja_046529, glysoja_011360,
glysoja_014281, glysoja_011772, glysoja_034991, glysoja_011767, glysoja_004608, glysoja_025680, glysoja_041226, glysoja_016553, glysoja_039141, glysoja_023634, glysoja_026819, glysoja_033249, glysoja_029010, glysoja_005936, glysoja_015161, glysoja_009267, glysoja_006292, glysoja_049550, glysoja_002233, glysoja_013593, glysoja_031861, glysoja_033644, glysoja_030379, glysoja_019940, glysoja_029201,
glysoja_007241, glysoja_016062, glysoja_026788, glysoja_046679, glysoja_018530, glysoja_015874, glysoja_006524, glysoja_047236, glysoja_013863, glysoja_017470, glysoja_022543, glysoja_044803, glysoja_001537, glysoja_019455, glysoja_040380, glysoja_015974, glysoja_026535, glysoja_037106, glysoja_031128, glysoja_033325, glysoja_005512, glysoja_004708, glysoja_030121, glysoja_029492, glysoja_048429,
glysoja_010686, glysoja_032469, glysoja_001572, glysoja_024584, glysoja_048913, glysoja_011737, glysoja_026963, glysoja_029026, glysoja_008682, glysoja_001024, glysoja_015864, glysoja_011373, glysoja_029256, glysoja_036923, glysoja_013358, glysoja_011261, glysoja_043755, glysoja_001419, glysoja_008421, glysoja_002964, glysoja_006440, glysoja_006750, glysoja_014975, glysoja_038617, glysoja_030629,
glysoja_030093, glysoja_035176, glysoja_025227, glysoja_037506, glysoja_025702, glysoja_009375, glysoja_012902, glysoja_038517, glysoja_031434, glysoja_000303, glysoja_045193, glysoja_010798, glysoja_026403, glysoja_018009, glysoja_019647, glysoja_015944, glysoja_030635, glysoja_021236, glysoja_044936, glysoja_003552, glysoja_006267, glysoja_023642, glysoja_037729, glysoja_034751, glysoja_004718,
glysoja_009631, glysoja_022442, glysoja_013379, glysoja_008477, glysoja_047985, glysoja_025976, glysoja_035309, glysoja_039550, glysoja_049699, glysoja_007580, glysoja_009812, glysoja_005489, glysoja_000425, glysoja_020744, glysoja_038124, glysoja_040748, glysoja_042333, glysoja_047808, glysoja_005518, glysoja_048652, glysoja_039193, glysoja_027810, glysoja_036141, glysoja_025312, glysoja_005460,
glysoja_042737, glysoja_027576, glysoja_047323, glysoja_028836, glysoja_000702, glysoja_016445, glysoja_014708, glysoja_000223, glysoja_027210, glysoja_030707, glysoja_014425, glysoja_042445, glysoja_010911, glysoja_004462, glysoja_030817, glysoja_010325, glysoja_003057, glysoja_019381, glysoja_043712, glysoja_029861, glysoja_025654, glysoja_003594, glysoja_016356, glysoja_037631, glysoja_002463,
glysoja_040691, glysoja_032110, glysoja_003354, glysoja_044829, glysoja_008551, glysoja_023676, glysoja_008091, glysoja_018395, glysoja_024870, glysoja_006512, glysoja_001352, glysoja_031512, glysoja_028966, glysoja_009918, glysoja_009194, glysoja_036968, glysoja_005420, glysoja_036150, glysoja_005761, glysoja_006170, glysoja_049882, glysoja_012395, glysoja_034616, glysoja_015828, glysoja_030918,
glysoja_044557, glysoja_003470, glysoja_049244, glysoja_037651, glysoja_017162, glysoja_041644, glysoja_034569, glysoja_015503, glysoja_024576, glysoja_033674, glysoja_028162, glysoja_043802, glysoja_007772, glysoja_001499, glysoja_013411, glysoja_009684, glysoja_001988, glysoja_020921, glysoja_014687, glysoja_033518, glysoja_012021, glysoja_041524, glysoja_047084, glysoja_044526, glysoja_013909,
glysoja_026255, glysoja_040612, glysoja_028475, glysoja_030113, glysoja_019230, glysoja_010655, glysoja_012124, glysoja_042004, glysoja_038281, glysoja_025475, glysoja_016123, glysoja_016685, glysoja_048377, glysoja_018566, glysoja_005453, glysoja_035885, glysoja_034841, glysoja_011844, glysoja_013617, glysoja_018520, glysoja_049126, glysoja_020967, glysoja_019012, glysoja_003478, glysoja_004418,
glysoja_018538, glysoja_021368, glysoja_011086, glysoja_036996, glysoja_031161, glysoja_000935, glysoja_025878, glysoja_023195, glysoja_016561, glysoja_009860, glysoja_022654, glysoja_023571, glysoja_036414, glysoja_014944, glysoja_047408, glysoja_024422, glysoja_018278, glysoja_008119, glysoja_033172, glysoja_002260, glysoja_012375, glysoja_009835, glysoja_005309, glysoja_043491, glysoja_038990,
glysoja_043728, glysoja_006966, glysoja_045552, glysoja_002295, glysoja_041738, glysoja_026451, glysoja_041242, glysoja_013769, glysoja_028804, glysoja_050044, glysoja_017828, glysoja_005976, glysoja_001486, glysoja_014900, glysoja_031502, glysoja_028100, glysoja_001481, glysoja_007728, glysoja_032449, glysoja_011891, glysoja_034828, glysoja_011598, glysoja_011837, glysoja_006580, glysoja_029341,
glysoja_004145, glysoja_004054, glysoja_048134, glysoja_045574, glysoja_042576, glysoja_035047, glysoja_040594, glysoja_020261, glysoja_015016, glysoja_012450, glysoja_003531, glysoja_042406, glysoja_032512, glysoja_030057, glysoja_048038, glysoja_022032, glysoja_050108, glysoja_045288, glysoja_023360, glysoja_025589, glysoja_043866, glysoja_028266, glysoja_038067, glysoja_015699, glysoja_046456,
glysoja_040057, glysoja_009477, glysoja_045389, glysoja_029383, glysoja_026845, glysoja_028198, glysoja_041119, glysoja_046977, glysoja_035332, glysoja_014977, glysoja_005462, glysoja_011368, glysoja_030577, glysoja_003202, glysoja_035155, glysoja_032965, glysoja_013772, glysoja_012862, glysoja_038104, glysoja_014292, glysoja_031295, glysoja_041357, glysoja_039485, glysoja_001665, glysoja_002763,
glysoja_046944, glysoja_002765, glysoja_045378, glysoja_036066, glysoja_022550, glysoja_002299, glysoja_026366, glysoja_007489, glysoja_034856, glysoja_047282, glysoja_019144, glysoja_018798, glysoja_007239, glysoja_048570, glysoja_044430, glysoja_007892, glysoja_024934, glysoja_007071, glysoja_036256, glysoja_028541, glysoja_039297, glysoja_039486, glysoja_022488, glysoja_038315, glysoja_001985,
glysoja_000724, glysoja_020941, glysoja_013654, glysoja_037191, glysoja_015802, glysoja_016452, glysoja_036422, glysoja_020335, glysoja_015719, glysoja_023569, glysoja_018173, glysoja_024329, glysoja_023179, glysoja_001992, glysoja_041463, glysoja_047993, glysoja_029871, glysoja_048621, glysoja_027569, glysoja_030377, glysoja_047585, glysoja_032841, glysoja_000367, glysoja_006454, glysoja_035959,
glysoja_008019, glysoja_003271, glysoja_012042, glysoja_041556, glysoja_034129, glysoja_035192, glysoja_020527, glysoja_044004, glysoja_034262, glysoja_006996, glysoja_047565, glysoja_019440, glysoja_016448, glysoja_013953, glysoja_040276, glysoja_048269, glysoja_010090, glysoja_003192, glysoja_012573, glysoja_029987, glysoja_014105, glysoja_049957, glysoja_020091, glysoja_008032, glysoja_013130,
glysoja_040281, glysoja_049289, glysoja_031442, glysoja_047765, glysoja_005826, glysoja_029570, glysoja_035975, glysoja_006369, glysoja_049906, glysoja_027706, glysoja_041117, glysoja_007739, glysoja_041832, glysoja_023223, glysoja_039385, glysoja_046656, glysoja_001754, glysoja_029192, glysoja_014484, glysoja_027822, glysoja_038995, glysoja_048433, glysoja_029769, glysoja_014309, glysoja_038303,
glysoja_042810, glysoja_004464, glysoja_001651, glysoja_024648, glysoja_006013, glysoja_016365, glysoja_001632, glysoja_047907, glysoja_037665, glysoja_005290, glysoja_045434, glysoja_032818, glysoja_004065, glysoja_006196, glysoja_025479, glysoja_018213, glysoja_029208, glysoja_049679, glysoja_029795, glysoja_034838, glysoja_012318, glysoja_030017, glysoja_015280, glysoja_000849, glysoja_033827,
glysoja_006642, glysoja_049628, glysoja_015720, glysoja_002558, glysoja_031802, glysoja_049357, glysoja_035251, glysoja_005231, glysoja_048738, glysoja_048532, glysoja_022165, glysoja_039370, glysoja_006138, glysoja_008794, glysoja_024836, glysoja_002638, glysoja_049563, glysoja_012840, glysoja_032811, glysoja_019673, glysoja_049402, glysoja_026110, glysoja_028377, glysoja_034606, glysoja_007995
